Transcriptional regulation of white adipocyte differentiation

Organism: Gallus gallus
Source: Reactome R-GGA-381340; GO: white fat cell differentiation (GO:0050872)

Inferred computationally, by protein orthology, from the curated human pathway; names of forms and residue numbers follow that pathway's proteins.

Evidence (PubMed): 17475546, 7531665, 7838715, 20054179, 10603305, 1840554, 16054042, 17011499, 17060461, 17139329, 17956727, 16380219, 8970730, 15860371, 21082419, 18518822

Parent pathway: Adipogenesis

Steps (the source gives no order):

(1) Formation of PPARG:RXRA heterodimer (ARF6 complex)
Inputs: RXRA + PPARG(1-505)
Outputs: PPARG:RXRA Heterodimer
Compartment: nucleoplasm
Where:
  PPARG:RXRA Heterodimer = complex of RXRA, PPARG(1-505)
Evidence (PubMed): 17011499, 17980149, 19043829

(2) PPARG binds PPARG agonists
Inputs: PPARG agonists [nucleoplasm] + PPARG:RXRA:Corepressor Complex [nucleoplasm]
Outputs: PPARG:PPARG agonists [cytosol]
Where:
  PPARG agonists = any of rosiglizole, U-72107A, CS-045
  rosiglizole = rosiglitazone [Guide to Pharmacology:1056]
  U-72107A = pioglitazone [Guide to Pharmacology:2694]
  CS-045 = troglitazone [Guide to Pharmacology:2693]
  PPARG:RXRA:Corepressor Complex = complex of NCOR2, HDAC3, PPARG:RXRA Heterodimer, NCOR1
  PPARG:PPARG agonists = complex of PPARG agonists, PPARG:RXRA:Corepressor Complex
Evidence (PubMed): 9836620, 11095972, 11497537, 9454824, 11170509

Participating genes (5): HDAC3, NCOR1, NCOR2, PPARG, RXRA